# Multi-process regulation > phosphatidylinositol and inositol phosphate system > degradation > SAC phosphoinositide phosphatase activities > SAC-group-I phosphoinositide 3,5-phosphatase

Organism: Chenopodium quinoa
Source: MapMan bin assignment (MapMan store resource 546)

Genes assigned to this bin (8):
- aur62001429-ra
- aur62001430-ra
- aur62004617-ra
- aur62009937-ra
- aur62009938-ra
- aur62022644-ra
- aur62025337-ra
- aur62028322-ra

Identifier: 27.6.2.6.1
Parent bin: Multi-process regulation > phosphatidylinositol and inositol phosphate system > degradation > SAC phosphoinositide phosphatase activities
